EMBL GEMs Jiangella muralis DSM 45357: Lysine metabolism
Organism: Jiangella muralis DSM 45357
6 reactions and 5 genes.
The model file names no subsystems; reactions are grouped by the subsystem or pathway that their identifiers have in BiGG, VMH, KEGG or MetaCyc, so a group may be only a fragment of its pathway.

1. Lysine oxygenase, EC 1.13.12.2
   L-Lysine + O2 => CO2 + H+ + H2O + 5-Aminopentanamide  (cytosol)

2. APENTAMAH, EC 3.5.1.30
   H2O + 5-Aminopentanamide => 5-Aminopentanoate + Ammonia  (cytosol)
   Genes: WP_053203849.1

3. 5-aminopentanoate:2-oxoglutarate aminotransferase, EC 2.6.1.48
   2-Oxoglutarate + 5-Aminopentanoate <=> L-Glutamate + 5-Oxopentanoate  (cytosol)
   Genes: WP_083459124.1

4. Glutarate-semialdehyde:NAD+ oxidoreductase, EC 1.2.1.20
   H2O + NAD+ + 5-Oxopentanoate => 2 H+ + NADH + Glutarate  (cytosol)
   Genes: WP_053206491.1 or WP_053208251.1

5. Glutaryl-CoA synthetase, EC 6.2.1.6
   ATP + CoA + Glutarate => ADP + Phosphate + Glutaryl-CoA  (cytosol)

6. Glutaryl-CoA dehydrogenase (citosol), EC 1.3.99.7
   FAD + H+ + Glutaryl-CoA => Crotonoyl-CoA + CO2 + FADH2  (cytosol)
   Genes: WP_053202165.1